Chromatin organisation > post-translational histone modification > histone lysine methylation > class-V histone methyltransferase (Suvar)
Zea mays, MapMan bin assignment (PLAZA 5.0)

Identifier: 12.3.3.6
Parent bin: Chromatin organisation > post-translational histone modification > histone lysine methylation

Genes assigned to this bin (7):
- LOC100273862 (uncharacterized LOC100273862)
- LOC100280021 (putative SET-domain containing protein family)
- LOC100284915 (histone-lysine N-methyltransferase SUVR3)
- LOC103627629 (histone-lysine N-methyltransferase SUVR5)
- LOC103643167 (probable inactive histone-lysine N-methyltransferase SUVR2)
- LOC103653787 (histone-lysine N-methyltransferase SUVR4)
- LOC542103 (SET domain protein SDG117)
